Organism: Zea mays
Source: MapMan bin assignment (PLAZA 5.0)

Genes assigned to this bin (1):
- LOC100502522 (uncharacterized LOC100502522)

MapMan bin: Phytohormone action > strigolactone > biosynthesis > carotenoid cleavage dioxygenase (CCD8)
Identifier: 11.9.1.3
Parent bin: Phytohormone action > strigolactone > biosynthesis
